Protein translocation > nucleus > nucleocytoplasmic transport > cargo receptor activities > import karyopherin (IMPA)
Arabidopsis thaliana, MapMan bin assignment (PLAZA 5.0)

Identifier: 23.5.1.2.1
Parent bin: Protein translocation > nucleus > nucleocytoplasmic transport > cargo receptor activities

Genes assigned to this bin (10):
- IMPA-4 (importin alpha isoform 4)
- IMPA-1 (importin alpha isoform 1)
- AT5G49305 (importin subunit alpha)
- IMPA-8 (importin alpha isoform 8)
- IMPA-6 (importin alpha isoform 6)
- IMPA-7 (importin alpha isoform 7)
- IMPA-2 (importin alpha isoform 2)
- IMPA-5 (importin alpha isoform 5)
- MOS6 (ARM repeat superfamily protein)
- IMPA-9 (importin alpha isoform 9)
